Organism: Nocardioides cavernaquae. Proteins placed by automatic annotation (unreviewed entries).

Other members. Genes: acpP (D4739_16130, A0A3A5HAC9)

Pathway: fatty acid biosynthesis (lipid metabolism) in Nocardioides cavernaquae.
